UDP-alpha-D-xylose biosynthesis in Nitrospira lenta

Class: Nucleotide-sugar biosynthesis. Proteins placed by automatic annotation (unreviewed entries).

Other members. Genes: NITLEN_50194 (A0A330L8W1)
